Phospholipid biosynthesis in Duganella dendranthematis AF9R3

Genome GCF_012849375.1 (Betaproteobacteria); 6 of 8 orthologous groups present.

- PlsC, 1-acyl-sn-glycerol-3-phosphate acyltransferase (COG0204; EC 2.3.1.51): HH213_RS02835 (WP_169110647.1, 634 aa), HH213_RS06505 (WP_110845142.1, 246 aa), HH213_RS06560 (WP_169111580.1, 249 aa), HH213_RS23300 (WP_169113813.1, 205 aa)
  a 1-acyl-sn-glycero-3-phosphate + an acyl-CoA = a 1,2-diacyl-sn-glycero-3-phosphate + CoA
- CdsA, CDP-diglyceride synthetase (COG0575; EC 2.7.7.41): HH213_RS27350 (WP_169114379.1, 279 aa)
  a 1,2-diacyl-sn-glycero-3-phosphate + CTP + H(+) = a CDP-1,2-diacyl-sn-glycerol + diphosphate
- Cls, Phosphatidylserine/phosphatidylglycerophosphate/cardiolipin synthase (COG1502; EC 2.7.8.8): HH213_RS13800 (WP_110846486.1, 387 aa), HH213_RS16615 (WP_169115223.1, 407 aa), HH213_RS20635 (WP_229263083.1, 458 aa)
  a CDP-1,2-diacyl-sn-glycerol + L-serine = a 1,2-diacyl-sn-glycero-3-phospho-L-serine + CMP + H(+)
- Psd, Phosphatidylserine decarboxylase (COG0688; EC 4.1.1.65): HH213_RS23425 (WP_169113830.1, 291 aa)
  a 1,2-diacyl-sn-glycero-3-phospho-L-serine + H(+) = a 1,2-diacyl-sn-glycero-3-phosphoethanolamine + CO2
- PgsA, Phosphatidylglycerophosphate synthase (COG0558; EC 2.7.8.5): HH213_RS00300 (WP_110848719.1, 193 aa)
  a CDP-1,2-diacyl-sn-glycerol + sn-glycerol 3-phosphate = a 1,2-diacyl-sn-glycero-3-phospho-(1'-sn-glycero-3'-phosphate) + CMP + H(+)
- PgpB, Membrane-associated phospholipid phosphatase (COG0671; EC 3.1.3.27): HH213_RS09790 (WP_169112130.1, 649 aa), HH213_RS20620 (WP_229263082.1, 228 aa)
  a 1,2-diacyl-sn-glycero-3-phospho-(1'-sn-glycero-3'-phosphate) + H2O = a 1,2-diacyl-sn-glycero-3-phospho-(1'-sn-glycerol) + phosphate
Not found in this genome: PlsB (COG2937), PgpA (COG1267)
